Organism: Nitrosomonas halophila. Proteins placed by automatic annotation (unreviewed entries).

Member: gamma-glutamyltransferase (EC 2.3.2.2); glutathione gamma-glutamate hydrolase (EC 3.4.19.13). Genes: SAMN05421881_10253 (A0A1H3I8F3)
  an N-terminal (5-L-glutamyl)-[peptide] + an alpha-amino acid = 5-L-glutamyl amino acid + an N-terminal L-alpha-aminoacyl-[peptide] [RHEA:23904]
  glutathione + H2O = L-cysteinylglycine + L-glutamate [RHEA:28807]
  an S-substituted glutathione + H2O = an S-substituted L-cysteinylglycine + L-glutamate [RHEA:59468]

Pathway: glutathione metabolism (sulfur metabolism) in Nitrosomonas halophila.
